MapMan bin: RNA biosynthesis > RNA polymerase I-dependent transcription > transcription initiation factor (BRP1)
Species: Zostera marina
Database: MapMan bin assignment (PLAZA 5.0)
Identifier: 15.2.2
Parent bin: RNA biosynthesis > RNA polymerase I-dependent transcription

Genes assigned to this bin (1):
- Zosma05g18320
